Glycolysis in Gossypium gossypioides

Class: Carbohydrate degradation. Proteins placed by automatic annotation (unreviewed entries).

Sub-pathway: D-glyceraldehyde 3-phosphate and glycerone phosphate from D-glucose
Step 1 of 4: hexokinase (EC 2.7.1.1). Genes: Gogos_004430 (A0A7J9CGB9)
  a D-hexose + ATP = a D-hexose 6-phosphate + ADP + H(+) [RHEA:22740]
  D-fructose + ATP = D-fructose 6-phosphate + ADP + H(+) [RHEA:16125]
Step 2 of 4: glucose-6-phosphate isomerase (EC 5.3.1.9). Genes: pgi (Gogos_008498, A0A7J9CBW3)
  alpha-D-glucose 6-phosphate = beta-D-fructose 6-phosphate [RHEA:11816]
Step 3 of 4: diphosphate--fructose-6-phosphate 1-phosphotransferase (EC 2.7.1.90). Genes: Gogos_002621 (A0A7J9CJG9)
  beta-D-fructose 6-phosphate + diphosphate = beta-D-fructose 1,6-bisphosphate + phosphate + H(+) [RHEA:13613]
Step 3 of 4: 6-phosphofructokinase (EC 2.7.1.11). Genes: Gogos_018985 (A0A7J9BG25)
  beta-D-fructose 6-phosphate + ATP = beta-D-fructose 1,6-bisphosphate + ADP + H(+) [RHEA:16109]
Step 4 of 4: fructose-bisphosphate aldolase (EC 4.1.2.13). Genes: Gogos_006000 (A0A7J9C4F2), Gogos_009113 (A0A7J9CDJ4), Gogos_009351 (A0A7J9CEB0), Gogos_009352 (A0A7J9CEJ5), Gogos_000320 (A0A7J9CSG1), Gogos_000322 (A0A7J9CSX5), Gogos_000323 (A0A7J9CT28)
  beta-D-fructose 1,6-bisphosphate = D-glyceraldehyde 3-phosphate + dihydroxyacetone phosphate [RHEA:14729]

Sub-pathway: pyruvate from D-glyceraldehyde 3-phosphate
Step 3 of 5: phosphoglycerate mutase (2,3-diphosphoglycerate-dependent) (EC 5.4.2.11); phosphoglycerate mutase (2,3-diphosphoglycerate-independent) (EC 5.4.2.12). Genes: Gogos_011216 (A0A7J9BNM3), Gogos_011768 (A0A7J9BQQ9)
  (2R)-2-phosphoglycerate = (2R)-3-phosphoglycerate [RHEA:15901]
Step 5 of 5: pyruvate kinase (EC 2.7.1.40). Genes: Gogos_018628 (A0A7J9BEI6), Gogos_019624 (A0A7J9BI31), Gogos_010098 (A0A7J9BK31), Gogos_012261 (A0A7J9BRZ6), Gogos_013815 (A0A7J9BWR6), Gogos_014114 (A0A7J9BXJ7), Gogos_003427 (A0A7J9CLW5), Gogos_003773 (A0A7J9CN34), Gogos_000498 (A0A7J9CSX6), Gogos_001476 (A0A7J9CVW8), Gogos_001475 (A0A7J9CWD9), Gogos_021915 (A0A7J9D7H5)
  pyruvate + ATP = phosphoenolpyruvate + ADP + H(+) [RHEA:18157]

Not placed at a step:
Other members. Genes: Gogos_016067 (A0A7J9B6R3), Gogos_016924 (A0A7J9B954), Gogos_018622 (A0A7J9BEG4), Gogos_012365 (A0A7J9BSE6), Gogos_013364 (A0A7J9BVC4), Gogos_014284 (A0A7J9BY39), Gogos_014812 (A0A7J9BZV7), Gogos_002926 (A0A7J9CKB2), Gogos_003427 (A0A7J9CMC9), Gogos_003728 (A0A7J9CMY4), Gogos_000499 (A0A7J9CTF4), Gogos_000993 (A0A7J9CV60), Gogos_001515 (A0A7J9CVZ1), Gogos_001560 (A0A7J9CWW9), Gogos_022000 (A0A7J9CZE9), Gogos_020686 (A0A7J9D7S5)
